Oxidative phosphorylation in Kiloniella litopenaei

Class: Energy metabolism. Proteins placed by automatic annotation (unreviewed entries).

Member: cytochrome-c oxidase (EC 7.1.1.9). Genes: WH95_04875 (A0A0M2R7B8), WH95_16045 (A0A0M2R8Q8)
  4 Fe(II)-[cytochrome c] + O2 + 8 H(+)(in) = 4 Fe(III)-[cytochrome c] + 2 H2O + 4 H(+)(out) [RHEA:11436]
Other members. Genes: WH95_16030 (A0A0M2R2L1)
